Phenazine biosynthesis - Bradyrhizobium elkanii
KEGG pathway bel00405
Organism: Bradyrhizobium elkanii (Prokaryotes > Bacteria > Alphaproteobacteria > Bradyrhizobium)
Projected from a reference pathway through KEGG orthologs, so not all of it need apply to this organism.
Class: Metabolism > Biosynthesis of other secondary metabolites

Reactions
  (5S,6S)-6-Amino-5-hydroxycyclohexa-1,3-diene-1-carboxylate <=> (1R,6S)-6-Amino-5-oxocyclohex-2-ene-1-carboxylate (R09707, EC 5.3.3.17). Catalysed by trans-2,3-dihydro-3-hydroxyanthranilate isomerase: BE61_43650.
  5-Methylphenazine-1-carboxylate => Pyocyanine. 5-Methylphenazine-1-carboxylate + NADH + Oxygen <=> Pyocyanine + NAD+ + CO2 + H2O (R11346, EC 1.14.13.218). Catalysed by 5-methylphenazine-1-carboxylate 1-monooxygenase: BE61_30130, BE61_67940.
  Phenazine-1-carboxylate => 1-Hydroxyphenazine. Phenazine-1-carboxylate + NADH + Oxygen + H+ <=> 1-Hydroxyphenazine + NAD+ + CO2 + H2O (R11578, EC 1.14.13.218). Catalysed by 5-methylphenazine-1-carboxylate 1-monooxygenase: BE61_30130, BE61_67940.
